L-methionine biosynthesis via de novo pathway in Cuculus canorus

Class: Amino-acid biosynthesis. Proteins placed by automatic annotation (unreviewed entries).

Sub-pathway: L-methionine from L-homocysteine (MetH route)
Step 1 of 1: methionine synthase (EC 2.1.1.13). Genes: N303_13423 (A0A091GSJ2)
  (6S)-5-methyl-5,6,7,8-tetrahydrofolate + L-homocysteine = (6S)-5,6,7,8-tetrahydrofolate + L-methionine [RHEA:11172]

Not placed at a step:
Other members. Genes: N303_10477 (A0A091H1F0)
